VEGFA-VEGFR2 Pathway

Organism: Canis familiaris
Source: Reactome R-CFA-4420097

Inferred computationally, by protein orthology, from the curated human pathway; names of forms and residue numbers follow that pathway's proteins.

References, PMID: 17344076, 19230644, 13678960, 23216836, 16633338, 16336962, 7596435

Parent pathway: Signaling by VEGF
Child pathways:
- VEGFR2 mediated cell proliferation
- VEGFR2 mediated vascular permeability

Steps, following the curated links (steps without a link are placed after those that make their inputs):

Step 1: VEGFA-165 dimer binds VEGFA inhibitors
Inputs: VEGFA inhibitors + VEGFA-165 dimer
Outputs: VEGFA-165 dimer:VEGFA inhibitors
Compartment: extracellular region
Where:
  VEGFA inhibitors = any of aflibercept (6786), bevacizumab (6771), brolucizumab (8713), pegaptanib, ranibizumab (6779), vanucizumab (9132), abicipar pegol (8371)
  pegaptanib = pegaptanib [Guide to Pharmacology:6836]
  VEGFA-165 dimer = complex of 2 VEGFA(1-191)
  VEGFA-165 dimer:VEGFA inhibitors = complex of VEGFA inhibitors, VEGFA-165 dimer
References, PMID: 31921656, 24179482, 32256547, 15625332, 23218689, 17717967, 30173249, 31359157, 31570519, 17031284, 17046701, 31413539, 19236257, 29217526, 31752122

Step 2: VEGFA-165 dimer binds VEGFR2 dimer
Inputs: VEGFR2 (KDR) [plasma membrane] + VEGFA-165 dimer [extracellular region]
Outputs: VEGFA-165 dimer:VEGFR2 [plasma membrane]
Negative regulators: VEGFA-165 dimer:VEGFA inhibitors [extracellular region]
Where:
  VEGFA-165 dimer:VEGFR2 = complex of VEGFR2 (KDR), VEGFA-165 dimer
References, PMID: 19230644, 23216836, 16336962, 17293873
Leads to: step 3

Step 3: VEGFR2 autophosphorylates
Inputs: VEGFR2 (KDR) [plasma membrane] + VEGFA-165 dimer:VEGFR2 [plasma membrane] + 12 ATP [cytosol]
Outputs: VEGFA dimer:p-6Y-VEGFR2 dimer [plasma membrane] + 12 ADP [cytosol]
Catalysed by: VEGFA-165 dimer:VEGFR2 [plasma membrane], protein tyrosine kinase activity (active unit: VEGFR2 (KDR)) (EC 2.7.10.2)
Where:
  VEGFA dimer:p-6Y-VEGFR2 dimer = complex of VEGFA-165 dimer, p-6Y-VEGFR2 dimer
  p-6Y-VEGFR2 dimer = complex of 2 p-6Y-VEGFR2 (KDR)
  p-6Y-VEGFR2 (KDR): with O4'-phospho-L-tyrosine at 1214, O4'-phospho-L-tyrosine at 1054, O4'-phospho-L-tyrosine at 1059, O4'-phospho-L-tyrosine at 1175, O4'-phospho-L-tyrosine at 951, O4'-phospho-L-tyrosine at 801
References, PMID: 15962004, 7999104, 17293873, 15644447, 10037737, 9398617
Follows, from another pathway: VEGF-A,C,D bind to VEGFR2 leading to receptor dimerization (in VEGF binds to VEGFR leading to receptor dimerization)
Leads to: step 17, step 36, step 28, step 39, step 4
Leads on, in another pathway, to: p-6Y-VEGFR2 binds PLCG1 (in VEGFR2 mediated cell proliferation)

Step 4: p-6Y-VEGFR2 binds SHB
Inputs: SHB [cytosol] + VEGFA dimer:p-6Y-VEGFR2 dimer [plasma membrane]
Outputs: VEGFA dimer:p-6Y-VEGFR2 dimer:SHB [plasma membrane]
Where:
  VEGFA dimer:p-6Y-VEGFR2 dimer:SHB = complex of SHB, VEGFA dimer:p-6Y-VEGFR2 dimer
References, PMID: 19223532, 15026417, 22562363
Leads to: step 5

Step 5: SRC-1 phosphorylates SHB
Inputs: VEGFA dimer:p-6Y-VEGFR2 dimer:SHB [plasma membrane] + ATP [cytosol]
Outputs: VEGFA dimer:p-6Y-VEGFR2 dimer:p-S-SHB [plasma membrane] + ADP [cytosol]
Catalysed by: SRC-2 [cytosol], protein tyrosine kinase activity (active unit: p-Y419-SRC(2-536) {O4'-phospho-L-tyrosine at 419}) (EC 2.7.10.2)
Where:
  VEGFA dimer:p-6Y-VEGFR2 dimer:p-S-SHB = complex of pS-SHB, VEGFA dimer:p-6Y-VEGFR2 dimer
  pS-SHB: with O-phospho-L-serine
References, PMID: 12464388, 15026417
Leads to: step 6

Step 6: PTK2 binds p-S-SHB and is recruited to p-6Y-VEGFR2
Inputs: PTK2 [cytosol] + VEGFA dimer:p-6Y-VEGFR2 dimer:p-S-SHB [plasma membrane]
Outputs: VEGFA:p-6Y-VEGFR2:p-SHB:PTK2 [plasma membrane]
Where:
  VEGFA:p-6Y-VEGFR2:p-SHB:PTK2 = complex of PTK2, VEGFA dimer:p-6Y-VEGFR2 dimer:p-S-SHB
References, PMID: 12595334, 9182576, 15026417, 22264731
Leads to: step 7

Step 7: PTK2 autophosphorylates
Inputs: ATP [cytosol] + VEGFA:p-6Y-VEGFR2:p-SHB:PTK2 [plasma membrane]
Outputs: VEGFA:p-6Y-VEGFR2:p-SHB:p-Y397-PTK2 [plasma membrane] + ADP [cytosol]
Catalysed by: VEGFA:p-6Y-VEGFR2:p-SHB:PTK2 [plasma membrane], protein tyrosine kinase activity (active unit: PTK2) (EC 2.7.10.2)
Where:
  VEGFA:p-6Y-VEGFR2:p-SHB:p-Y397-PTK2 = complex of phospho-PTK2 {O4'-phospho-L-tyrosine at 397}, VEGFA dimer:p-6Y-VEGFR2 dimer:p-S-SHB
References, PMID: 16760434, 15688067, 12391143, 17117420, 15247219
Leads to: step 8

Step 8: SRC-1 binds p-Y397-PTK2
Inputs: VEGFA:p-6Y-VEGFR2:p-SHB:p-Y397-PTK2 [plasma membrane] + SRC-2 [cytosol]
Outputs: VEGFA:p-6Y-VEGFR2:p-SHB:p-Y397-PTK2:SRC-1 [plasma membrane]
Where:
  VEGFA:p-6Y-VEGFR2:p-SHB:p-Y397-PTK2:SRC-1 = complex of VEGFA:p-6Y-VEGFR2:p-SHB:p-Y397-PTK2, SRC-2
References, PMID: 7509446, 7529876
Leads to: step 9, step 19, step 14

Step 9: SRC-1 phosphorylates p-Y397-PTK2
Inputs: VEGFA:p-6Y-VEGFR2:p-SHB:p-Y397-PTK2:SRC-1 [plasma membrane] + 5 ATP [cytosol]
Outputs: VEGFA:p-6Y-VEGFR2:p-SHB:p-5Y-PTK2:SRC-1 [plasma membrane] + 5 ADP [cytosol]
Catalysed by: VEGFA:p-6Y-VEGFR2:p-SHB:p-Y397-PTK2:SRC-1 [plasma membrane], protein tyrosine kinase activity (active unit: SRC-2) (EC 2.7.10.2)
Where:
  VEGFA:p-6Y-VEGFR2:p-SHB:p-5Y-PTK2:SRC-1 = complex of VEGFA:p-6Y-VEGFR2:p-SHB:p-5Y-PTK2, SRC-2
  VEGFA:p-6Y-VEGFR2:p-SHB:p-5Y-PTK2 = complex of p-5Y-PTK2, VEGFA dimer:p-6Y-VEGFR2 dimer:p-S-SHB
  p-5Y-PTK2: with O4'-phospho-L-tyrosine at 397, O4'-phospho-L-tyrosine at 576, O4'-phospho-L-tyrosine at 577, O4'-phospho-L-tyrosine at 861, O4'-phospho-L-tyrosine at 925
References, PMID: 16760434, 15735019, 15247219, 11696015, 7529876
Leads to: step 10

Step 10: HSP90AA1 binds p-6Y-VEGFR2
Inputs: VEGFA:p-6Y-VEGFR2:p-SHB:p-5Y-PTK2:SRC-1 [plasma membrane] + HSP90AA1 [cytosol]
Outputs: VEGFA:p-6Y-VEGFR2:p-SHB:p-5Y-PTK2:SRC-1:HSP90AA1 [plasma membrane]
Where:
  VEGFA:p-6Y-VEGFR2:p-SHB:p-5Y-PTK2:SRC-1:HSP90AA1 = complex of VEGFA:p-6Y-VEGFR2:p-SHB:p-5Y-PTK2:SRC-1, HSP90AA1
References, PMID: 16760434, 15247219
Leads to: step 13, step 11

Step 11: RHOA:GTP:Mg2+ binds ROCK1,ROCK2
Inputs: RHOA:GTP [plasma membrane] + ROCK1,ROCK2 [cytosol]
Outputs: RHOA:GTP:ROCK1,ROCK2 [plasma membrane]
Activated by: VEGFA:p-6Y-VEGFR2:p-SHB:p-5Y-PTK2:SRC-1:HSP90AA1 [plasma membrane]
Where:
  RHOA:GTP = complex of RHOA, GTP
  ROCK1,ROCK2 = any of ROCK1, ROCK2
  RHOA:GTP:ROCK1,ROCK2 = complex of RHOA:GTP, ROCK1,ROCK2
References, PMID: 21242007, 21445309, 8617235, 11082274
Follows, from another pathway: NGEF exchanges GTP for GDP on RHOA (in EPHA-mediated growth cone collapse)
Leads to: step 12

Step 12: ROCK1,ROCK2 are activated
Inputs: RHOA:GTP:ROCK1,ROCK2 [plasma membrane]
Outputs: RHOA:GTP:Mg2+:Activated ROCK1,ROCK2 [cytosol]
Where:
  RHOA:GTP:Mg2+:Activated ROCK1,ROCK2 = complex of RHOA:GTP:Mg2+, ROCK1,ROCK2
  RHOA:GTP:Mg2+ = complex of RHOA, GTP, Mg2+
References, PMID: 21242007, 8617235, 11082274
Follows, from another pathway: NGEF exchanges GTP for GDP on RHOA (in EPHA-mediated growth cone collapse)
Leads to: step 13

Step 13: Active ROCK1,ROCK2 phosphorylates p-5Y-PTK2 on S732
Inputs: ATP [cytosol] + VEGFA:p-6Y-VEGFR2:p-SHB:p-5Y-PTK2:SRC-1:HSP90AA1 [plasma membrane]
Outputs: VEGFA:p-6Y-VEGFR2:pS-SHB:p-5Y,S732-PTK2:SRC-1:HSP90AA1 [plasma membrane] + ADP [cytosol]
Catalysed by: RHOA:GTP:Mg2+:Activated ROCK1,ROCK2 [cytosol], protein serine/threonine kinase activity (EC 2.7.11.-)
Where:
  VEGFA:p-6Y-VEGFR2:pS-SHB:p-5Y,S732-PTK2:SRC-1:HSP90AA1 = complex of VEGFA:p-6Y-VEGFR2:pS-SHB:p-5Y,S732-PTK2, SRC-2, HSP90AA1
  VEGFA:p-6Y-VEGFR2:pS-SHB:p-5Y,S732-PTK2 = complex of phospho-PTK2 {O4'-phospho-L-tyrosine at 397, O4'-phospho-L-tyrosine at 576, O4'-phospho-L-tyrosine at 577, O4'-phospho-L-tyrosine at 861, O4'-phospho-L-tyrosine at 925, O-phospho-L-serine at 732}, VEGFA dimer:p-6Y-VEGFR2 dimer:p-S-SHB
References, PMID: 16760434
Leads to: step 20

Step 14: Src kinases phosphorylate VAV
Inputs: PIP3:VAV1,2,3 [plasma membrane] + ATP [cytosol]
Outputs: p-VAV family:PIP3 [plasma membrane] + ADP [cytosol]
Catalysed by: VEGFA:p-6Y-VEGFR2:p-SHB:p-Y397-PTK2:SRC-1 [plasma membrane], protein tyrosine kinase activity (active unit: SRC-2) (EC 2.7.10.2)
Where:
  PIP3:VAV1,2,3 = complex of PIP3, VAV1,2,3
  PIP3 = 1-phosphatidyl-1D-myo-inositol 3,4,5-trisphosphate(7-)
  VAV1,2,3 = any of VAV1, VAV2, VAV3
  p-VAV family:PIP3 = complex of PIP3, p-VAV family
  p-VAV family = any of phospho-VAV1 {O4'-phospho-L-tyrosine at 174}, phospho-VAV2, phospho-VAV3
  phospho-VAV2: with O4'-phospho-L-tyrosine at 172
  phospho-VAV3: with O4'-phospho-L-tyrosine at 173
References, PMID: 8986718, 9822605, 17686471, 10395673, 9099726, 11007481
Leads to: step 15

Step 15: p-VAV family:PIP3 binds RAC1:GDP
Inputs: p-VAV family:PIP3 + RAC1:GDP
Outputs: p-VAV family:PIP3:RAC1:GDP
Compartment: plasma membrane
Where:
  RAC1:GDP = complex of RAC1, GDP
  p-VAV family:PIP3:RAC1:GDP = complex of p-VAV family:PIP3, RAC1:GDP
References, PMID: 12796474, 11896053, 17686471, 17511588
Leads to: step 16

Step 16: VAV exchanges GTP for GDP on RAC1, activating it
Inputs: p-VAV family:PIP3:RAC1:GDP [plasma membrane] + GTP [cytosol]
Outputs: GDP [cytosol] + p-VAV family:PIP3:RAC1:GTP [plasma membrane]
Catalysed by: p-VAV family:PIP3:RAC1:GDP [plasma membrane], guanyl-nucleotide exchange factor activity (active unit: VAV family)
Where:
  p-VAV family:PIP3:RAC1:GTP = complex of RAC1:GTP, p-VAV family:PIP3
  RAC1:GTP = complex of RAC1, GTP
References, PMID: 12796474, 11896053, 17686471, 17511588
Leads to: step 26, step 35
Leads on, in another pathway, to: RAC1 binds PAK1-3 (in VEGFR2 mediated vascular permeability)

Step 17: Integrin alphaVbeta3 binds p-6Y-VEGFR2
Inputs: Integrin alphaVbeta3 + VEGFA dimer:p-6Y-VEGFR2 dimer
Outputs: VEGFA:p-6Y-VEGFR2:Integrin alphaVbeta3
Compartment: plasma membrane
Where:
  Integrin alphaVbeta3 = complex of ITGAV(31-1048), ITGB3
  VEGFA:p-6Y-VEGFR2:Integrin alphaVbeta3 = complex of Integrin alphaVbeta3, VEGFA dimer:p-6Y-VEGFR2 dimer
References, PMID: 12952943, 19267251, 12820653, 17030947
Leads to: step 18

Step 18: PTK2beta binds alphaVbeta3
Inputs: VEGFA:p-6Y-VEGFR2:Integrin alphaVbeta3 [plasma membrane] + PTK2B [cytosol]
Outputs: VEGFA:p-6Y-VEGFR2:Integrin alphaVbeta3:PTK2B [plasma membrane]
Where:
  VEGFA:p-6Y-VEGFR2:Integrin alphaVbeta3:PTK2B = complex of VEGFA:p-6Y-VEGFR2:Integrin alphaVbeta3, PTK2B
References, PMID: 15695828, 11056520, 10704819
Leads to: step 19

Step 19: SRC-1 phosphorylates PTK2-beta
Inputs: VEGFA:p-6Y-VEGFR2:Integrin alphaVbeta3:PTK2B [plasma membrane] + ATP [cytosol]
Outputs: VEGFA:p-6Y-VEGFR2:Integrin alphaVbeta3:p-Y402-PTK2B [plasma membrane] + ADP [cytosol]
Catalysed by: VEGFA:p-6Y-VEGFR2:p-SHB:p-Y397-PTK2:SRC-1 [plasma membrane], protein tyrosine kinase activity (active unit: SRC-2) (EC 2.7.10.2)
Where:
  VEGFA:p-6Y-VEGFR2:Integrin alphaVbeta3:p-Y402-PTK2B = complex of phospho-PTK2B, VEGFA:p-6Y-VEGFR2:Integrin alphaVbeta3
  phospho-PTK2B: with O4'-phospho-L-tyrosine at 402
References, PMID: 15695828
Leads to: step 20

Step 20: p-Y402-PTK2B phosphorylates p-5Y,S732-PTK2 on Y407
Inputs: ATP [cytosol] + VEGFA:p-6Y-VEGFR2:pS-SHB:p-5Y,S732-PTK2:SRC-1:HSP90AA1 [plasma membrane]
Outputs: VEGFA:p-6Y-VEGFR2:p-SHB:p-6Y,S732-PTK2:SRC-1:HSP90AA1 [plasma membrane] + ADP [cytosol]
Catalysed by: VEGFA:p-6Y-VEGFR2:Integrin alphaVbeta3:p-Y402-PTK2B [plasma membrane], protein tyrosine kinase activity (EC 2.7.10.2)
Where:
  VEGFA:p-6Y-VEGFR2:p-SHB:p-6Y,S732-PTK2:SRC-1:HSP90AA1 = complex of SRC-2, VEGFA:p-6Y-VEGFR2:p-SHB:p-6Y,S732-PTK2, HSP90AA1
  VEGFA:p-6Y-VEGFR2:p-SHB:p-6Y,S732-PTK2 = complex of phospho-PTK2 {O4'-phospho-L-tyrosine at 397, O4'-phospho-L-tyrosine at 576, O4'-phospho-L-tyrosine at 577, O4'-phospho-L-tyrosine at 861, O4'-phospho-L-tyrosine at 925, O4'-phospho-L-tyrosine at 407, O-phospho-L-serine at 732}, VEGFA dimer:p-6Y-VEGFR2 dimer:p-S-SHB
References, PMID: 16760434, 15247219
Leads to: step 21

Step 21: PXN binds p-6Y,S732-PTK2
Inputs: PXN [cytosol] + VEGFA:p-6Y-VEGFR2:p-SHB:p-6Y,S732-PTK2:SRC-1:HSP90AA1 [plasma membrane]
Outputs: VEGFA:p-6Y-VEGFR2:p-SHB:p-7Y-PTK2:SRC-1:HSP90:PXN [plasma membrane]
Where:
  VEGFA:p-6Y-VEGFR2:p-SHB:p-7Y-PTK2:SRC-1:HSP90:PXN = complex of PXN, VEGFA:p-6Y-VEGFR2:p-SHB:p-6Y,S732-PTK2:SRC-1:HSP90AA1
References, PMID: 9182576
Leads to: step 22

Step 22: PTK2 and SRC-1 phosphorylate PXN on Y31 and Y118
Inputs: VEGFA:p-6Y-VEGFR2:p-SHB:p-7Y-PTK2:SRC-1:HSP90:PXN [plasma membrane] + 2 ATP [cytosol]
Outputs: VEGFA:p-6Y-VEGFR2:p-SHB:p-7Y-PTK2:SRC-1:HSP90:p-Y31,Y118-PXN [plasma membrane] + 2 ADP [cytosol]
Catalysed by: VEGFA:p-6Y-VEGFR2:p-SHB:p-7Y-PTK2:SRC-1:HSP90:PXN [plasma membrane], protein tyrosine kinase activity (EC 2.7.10.2)
Where:
  VEGFA:p-6Y-VEGFR2:p-SHB:p-7Y-PTK2:SRC-1:HSP90:p-Y31,Y118-PXN = complex of phospho-PXN, VEGFA:p-6Y-VEGFR2:p-SHB:p-6Y,S732-PTK2:SRC-1:HSP90AA1
  phospho-PXN: with O4'-phospho-L-tyrosine at 31, O4'-phospho-L-tyrosine at 118
References, PMID: 7615549, 11695992
Leads to: step 23

Step 23: CRK binds BCAR1 and or PXN
Inputs: CRK [cytosol] + VEGFA:p-6Y-VEGFR2:p-SHB:p-7Y-PTK2:SRC-1:HSP90:p-12Y-BCAR1,VEGFA:p-6Y-VEGFR2:p-SHB:p-7Y-PTK2:SRC-1:HSP90:p-Y31,Y118-PXN [plasma membrane]
Outputs: VEGFA:p-6Y-VEGFR2:p-SHB:p-7Y-PTK2:SRC-1:HSP90:p-12Y-BCAR1/p-Y31,Y118-PAX:CRK [plasma membrane]
Where:
  VEGFA:p-6Y-VEGFR2:p-SHB:p-7Y-PTK2:SRC-1:HSP90:p-12Y-BCAR1,VEGFA:p-6Y-VEGFR2:p-SHB:p-7Y-PTK2:SRC-1:HSP90:p-Y31,Y118-PXN = any of VEGFA:p-6Y-VEGFR2:p-SHB:p-7Y-PTK2:SRC-1:HSP90:p-12Y-BCAR1, VEGFA:p-6Y-VEGFR2:p-SHB:p-7Y-PTK2:SRC-1:HSP90:p-Y31,Y118-PXN
  VEGFA:p-6Y-VEGFR2:p-SHB:p-7Y-PTK2:SRC-1:HSP90:p-12Y-BCAR1 = complex of VEGFA:p-6Y-VEGFR2:p-SHB:p-6Y,S732-PTK2:SRC-1:HSP90AA1, phospho-BCAR1
  phospho-BCAR1: with O4'-phospho-L-tyrosine at 234, O4'-phospho-L-tyrosine at 249, O4'-phospho-L-tyrosine at 267, O4'-phospho-L-tyrosine at 287, O4'-phospho-L-tyrosine at 306, O4'-phospho-L-tyrosine at 327, O4'-phospho-L-tyrosine at 362, O4'-phospho-L-tyrosine at 372, O4'-phospho-L-tyrosine at 387, O4'-phospho-L-tyrosine at 410, O4'-phospho-L-tyrosine at 664, O4'-phospho-L-tyrosine at 666
  VEGFA:p-6Y-VEGFR2:p-SHB:p-7Y-PTK2:SRC-1:HSP90:p-12Y-BCAR1/p-Y31,Y118-PAX:CRK = complex of CRK, VEGFA:p-6Y-VEGFR2:p-SHB:p-7Y-PTK2:SRC-1:HSP90:p-12Y-BCAR1,VEGFA:p-6Y-VEGFR2:p-SHB:p-7Y-PTK2:SRC-1:HSP90:p-Y31,Y118-PXN
References, PMID: 15308668, 9472046, 12857867
Leads to: step 24

Step 24: DOCK180:ELMO binds CRK
Inputs: VEGFA:p-6Y-VEGFR2:p-SHB:p-7Y-PTK2:SRC-1:HSP90:p-12Y-BCAR1/p-Y31,Y118-PAX:CRK [plasma membrane] + DOCK180:ELMO1,ELMO2 [cytosol]
Outputs: CRK:DOCK180:ELMO1,ELMO2:VEGFA:p-6Y-VEGFR2:p-SHB:p-7Y-PTK2:SRC-1:HSP90:p-12Y-BCAR1,VEGFA:p-6Y-VEGFR2:p-SHB:p-7Y-PTK2:SRC-1:HSP90:p-Y31,Y118-PXN [plasma membrane]
Where:
  DOCK180:ELMO1,ELMO2 = complex of ELMO1,ELMO2, DOCK1
  ELMO1,ELMO2 = any of ELMO1, ELMO2
  CRK:DOCK180:ELMO1,ELMO2:VEGFA:p-6Y-VEGFR2:p-SHB:p-7Y-PTK2:SRC-1:HSP90:p-12Y-BCAR1,VEGFA:p-6Y-VEGFR2:p-SHB:p-7Y-PTK2:SRC-1:HSP90:p-Y31,Y118-PXN = complex of VEGFA:p-6Y-VEGFR2:p-SHB:p-7Y-PTK2:SRC-1:HSP90:p-12Y-BCAR1,VEGFA:p-6Y-VEGFR2:p-SHB:p-7Y-PTK2:SRC-1:HSP90:p-Y31,Y118-PXN, CRK:DOCK180:ELMO1,ELMO2
  CRK:DOCK180:ELMO1,ELMO2 = complex of ELMO1,ELMO2, CRK, DOCK1
References, PMID: 19426560, 12134158, 15308668, 11595183
Leads to: step 25

Step 25: DOCK180:ELMO exchanges GTP for GDP, activating RAC1
Inputs: RAC1:GDP [plasma membrane] + GTP [cytosol]
Outputs: RAC1:GTP [plasma membrane] + GDP [cytosol]
Catalysed by: CRK:DOCK180:ELMO1,ELMO2:VEGFA:p-6Y-VEGFR2:p-SHB:p-7Y-PTK2:SRC-1:HSP90:p-12Y-BCAR1,VEGFA:p-6Y-VEGFR2:p-SHB:p-7Y-PTK2:SRC-1:HSP90:p-Y31,Y118-PXN [plasma membrane], guanyl-nucleotide exchange factor activity (active unit: CRK:DOCK180:ELMO1,ELMO2)
References, PMID: 23216836, 11525641, 12134158, 11775025
Leads to: step 26, step 35

Step 26: NADPH oxidase 2 (NOX2) complex binds RAC1
Inputs: NOX2 complex + RAC1:GTP
Outputs: NOX2 complex:RAC1:GTP
Compartment: plasma membrane
Where:
  NOX2 complex = complex of NCF2, NCF1, NCF4, Cytochrome b-245
  Cytochrome b-245 = complex of CYBA, ferroheme, FAD(3-), CYBB
  ferroheme = ferroheme b(2-)
  NOX2 complex:RAC1:GTP = complex of NOX2 complex, RAC1:GTP
References, PMID: 16781692, 11896053, 19628035, 17237347, 17511588
Leads to: step 27

Step 27: NADPH oxidase 2 generates superoxide from oxygen
Inputs: 2 O2 [extracellular region] + NADPH [cytosol]
Outputs: 2 O2.- [extracellular region] + H+ [cytosol] + NADP+ [cytosol]
Catalysed by: NOX2 complex:RAC1:GTP [plasma membrane], superoxide-generating NAD(P)H oxidase activity (EC 1.6.3)
Where:
  O2.- = superoxide
References, PMID: 17237347

Step 28: p-6Y-VEGFR2 binds SH2D2A
Inputs: SH2D2A [cytosol] + VEGFA dimer:p-6Y-VEGFR2 dimer [plasma membrane]
Outputs: VEGFA dimer:p-6Y-VEGFR2 dimer:SH2D2A [plasma membrane]
Where:
  VEGFA dimer:p-6Y-VEGFR2 dimer:SH2D2A = complex of SH2D2A, VEGFA dimer:p-6Y-VEGFR2 dimer
References, PMID: 10692392, 15962004, 22689825
Leads to: step 29

Step 29: SRC1-1 binds SH2D2A and is recruited to VEGFR2
Inputs: SRC-2 [cytosol] + VEGFA dimer:p-6Y-VEGFR2 dimer:SH2D2A [plasma membrane]
Outputs: VEGFA dimer:p-6Y-VEGFR2 dimer:SH2D2A:SRC-1 [plasma membrane]
Where:
  VEGFA dimer:p-6Y-VEGFR2 dimer:SH2D2A:SRC-1 = complex of SRC-2, VEGFA dimer:p-6Y-VEGFR2 dimer:SH2D2A
References, PMID: 15962004, 22689825
Leads to: step 30

Step 30: Phosphorylation of SRC-1
Inputs: ATP [cytosol] + VEGFA dimer:p-6Y-VEGFR2 dimer:SH2D2A:SRC-1 [plasma membrane]
Outputs: VEGFA:p-6Y-VEGFR2:SH2D2A:p-Y418-SRC-1 [plasma membrane] + ADP [cytosol]
Catalysed by: VEGFA dimer:p-6Y-VEGFR2 dimer:SH2D2A:SRC-1 [plasma membrane], protein tyrosine kinase activity (EC 2.7.10.2)
Where:
  VEGFA:p-6Y-VEGFR2:SH2D2A:p-Y418-SRC-1 = complex of p-Y419-SRC(2-536) {O4'-phospho-L-tyrosine at 419}, VEGFA dimer:p-6Y-VEGFR2 dimer:SH2D2A
References, PMID: 22689825
Leads to: step 31

Step 31: AXL binds SRC-1
Inputs: AXL + VEGFA:p-6Y-VEGFR2:SH2D2A:p-Y418-SRC-1
Outputs: VEGFA:p-6Y-VEGFR2:SH2D2A:p-Y418-SRC-1:AXL
Compartment: plasma membrane
Where:
  VEGFA:p-6Y-VEGFR2:SH2D2A:p-Y418-SRC-1:AXL = complex of AXL, VEGFA:p-6Y-VEGFR2:SH2D2A:p-Y418-SRC-1
References, PMID: 22327215
Leads to: step 32

Step 32: AXL autophosphorylates on Y779 and Y821
Inputs: 2 ATP [cytosol] + VEGFA:p-6Y-VEGFR2:SH2D2A:p-Y418-SRC-1:AXL [plasma membrane]
Outputs: VEGFA:p-6Y-VEGFR2:SH2D2A:p-Y418-SRC-1:p-Y779,Y821-AXL [plasma membrane] + 2 ADP [cytosol]
Catalysed by: VEGFA:p-6Y-VEGFR2:SH2D2A:p-Y418-SRC-1:AXL [plasma membrane], protein tyrosine kinase activity (active unit: AXL) (EC 2.7.10.2)
Where:
  VEGFA:p-6Y-VEGFR2:SH2D2A:p-Y418-SRC-1:p-Y779,Y821-AXL = complex of p-Y779,Y821-AXL, VEGFA:p-6Y-VEGFR2:SH2D2A:p-Y418-SRC-1
  p-Y779,Y821-AXL: with O4'-phospho-L-tyrosine at 779, O4'-phospho-L-tyrosine at 821
References, PMID: 22327215
Leads to: step 33

Step 33: p-AXL binds PI3K
Inputs: PI3K [cytosol] + VEGFA:p-6Y-VEGFR2:SH2D2A:p-Y418-SRC-1:p-Y779,Y821-AXL [plasma membrane]
Outputs: VEGFA:p-6Y-VEGFR2:SH2D2A:p-Y418-SRC-1:p-Y779,Y821-AXL:PI3K [plasma membrane]
Where:
  PI3K = complex of PI3K-catalytic subunit, PI3K-regulatory subunit
  PI3K-catalytic subunit = any of PIK3CA, PIK3CB
  PI3K-regulatory subunit = any of PIK3R1, PIK3R2
  VEGFA:p-6Y-VEGFR2:SH2D2A:p-Y418-SRC-1:p-Y779,Y821-AXL:PI3K = complex of PI3K, VEGFA:p-6Y-VEGFR2:SH2D2A:p-Y418-SRC-1:p-Y779,Y821-AXL
References, PMID: 22327215
Leads to: step 34

Step 34: VEGFA dimer:p-6Y-VEGFR2 dimer:PI3K phosphorylates PIP2 to PIP3
Inputs: ATP [cytosol] + PIP2 [plasma membrane]
Outputs: PIP3 [plasma membrane] + ADP [cytosol]
Catalysed by: VEGFA dimer:p-6Y-VEGFR2 dimer:PI3K/VEGFA:p-6Y-VEGFR2:SH2D2A:p-Y418-SRC-1:p-Y772,Y814-AXL:PI3K [plasma membrane], 1-phosphatidylinositol-4,5-bisphosphate 3-kinase activity (active unit: PI3K) (EC 2.7.1.153)
Where:
  PIP2 = 1-phosphatidyl-1D-myo-inositol 4,5-bisphosphate(5-)
  VEGFA dimer:p-6Y-VEGFR2 dimer:PI3K/VEGFA:p-6Y-VEGFR2:SH2D2A:p-Y418-SRC-1:p-Y772,Y814-AXL:PI3K = any of VEGFA dimer:p-6Y-VEGFR2 dimer:PI3K, VEGFA:p-6Y-VEGFR2:SH2D2A:p-Y418-SRC-1:p-Y779,Y821-AXL:PI3K
  VEGFA dimer:p-6Y-VEGFR2 dimer:PI3K = complex of PI3K, VEGFA dimer:p-6Y-VEGFR2 dimer
References, PMID: 9438848, 12660731, 17686471, 17199126
Leads to: step 35
Leads on, in another pathway, to: PIP3 recruits PDPK1 to the membrane (in GPVI-mediated activation cascade)

Step 35: RAC1:GTP and PIP3 bind WAVE Regulatory Complex (WRC)
Inputs: PIP3 [plasma membrane] + RAC1:GTP [plasma membrane] + WAVE Regulatory Complex [cytosol] + BAIAP2 [cytosol]
Outputs: WRC:IRSp53/58:RAC1:GTP:PIP3 [plasma membrane]
Where:
  WAVE Regulatory Complex = complex of Ghost homologue of BRK1, NCKAP1, CYFIP1,CYFIP2, WAVEs, ABI, NCKAP1L
  CYFIP1,CYFIP2 = any of CYFIP1, CYFIP2
  WAVEs = any of WASF2, WASF1, WASF3
  ABI = any of ABI1, ABI2
  WRC:IRSp53/58:RAC1:GTP:PIP3 = complex of PIP3, RAC1:GTP, WAVE Regulatory Complex, BAIAP2
References, PMID: 19206172, 9843499, 16702231, 19917258, 21107423, 17183359, 17164293, 17477841
Follows, from another pathway: Activation of RAC1 by the PXN:CRK complex (in PTK6 Regulates RHO GTPases, RAS GTPase and MAP kinases)
Leads on, in another pathway, to: ABL phosphorylates WAVEs (in RHO GTPases Activate WASPs and WAVEs)

Step 36: p-6Y-VEGFR2 binds NCK
Inputs: NCK1,NCK2 [cytosol] + VEGFA dimer:p-6Y-VEGFR2 dimer [plasma membrane]
Outputs: VEGFA dimer:p-6Y-VEGFR2 dimer:NCK1,NCK2 [plasma membrane]
Where:
  NCK1,NCK2 = any of NCK1, NCK2
  VEGFA dimer:p-6Y-VEGFR2 dimer:NCK1,NCK2 = complex of NCK1,NCK2, VEGFA dimer:p-6Y-VEGFR2 dimer
References, PMID: 17395884, 15051508, 16966330, 9024622, 11340081
Leads to: step 37

Step 37: p-6Y-VEGFR2 binds FYN
Inputs: FYN [cytosol] + VEGFA dimer:p-6Y-VEGFR2 dimer:NCK1,NCK2 [plasma membrane]
Outputs: VEGFA dimer:p-6Y-VEGFR2 dimer:NCK1,NCK2:FYN [plasma membrane]
Where:
  VEGFA dimer:p-6Y-VEGFR2 dimer:NCK1,NCK2:FYN = complex of FYN, VEGFA dimer:p-6Y-VEGFR2 dimer:NCK1,NCK2
References, PMID: 14724572, 16966330
Leads to: step 38

Step 38: FYN autophosphorylates
Inputs: VEGFA dimer:p-6Y-VEGFR2 dimer:NCK1,NCK2:FYN [plasma membrane] + ATP [cytosol]
Outputs: VEGFA dimer:p-6Y-VEGFR2 dimer:NCK1,NCK2:p-Y420-FYN [plasma membrane] + ADP [cytosol]
Catalysed by: VEGFA dimer:p-6Y-VEGFR2 dimer:NCK1,NCK2:FYN [plasma membrane], protein tyrosine kinase activity (active unit: FYN) (EC 2.7.10.2)
Where:
  VEGFA dimer:p-6Y-VEGFR2 dimer:NCK1,NCK2:p-Y420-FYN = complex of p-Y420-FYN, VEGFA dimer:p-6Y-VEGFR2 dimer:NCK1,NCK2
  p-Y420-FYN: with O4'-phospho-L-tyrosine at 420
References, PMID: 20658524

Step 39: p-6Y-VEGFR2 binds SHC-transforming protein 2
Inputs: SHC2 [cytosol] + VEGFA dimer:p-6Y-VEGFR2 dimer [plasma membrane]
Outputs: VEGFA:p-6Y-VEGFR2:SHC2 [plasma membrane]
Where:
  VEGFA:p-6Y-VEGFR2:SHC2 = complex of SHC2, VEGFA dimer:p-6Y-VEGFR2 dimer
References, PMID: 10749680, 12214271

Step 40: PAK2 binds NCK
Inputs: PAK2 dimer [cytosol] + VEGFA dimer:p-6Y-VEGFR2 dimer:NCK1,NCK2:p-S21,Y420-FYN [plasma membrane]
Outputs: VEGFA dimer:p-6Y-VEGFR2 dimer:NCK1,NCK2:p-S21,Y420-FYN:PAK2 [plasma membrane]
Where:
  PAK2 dimer = complex of 2 PAK2
  VEGFA dimer:p-6Y-VEGFR2 dimer:NCK1,NCK2:p-S21,Y420-FYN = complex of phospho-FYN {O4'-phospho-L-tyrosine at 420, O-phospho-L-serine at 21}, VEGFA dimer:p-6Y-VEGFR2 dimer:NCK1,NCK2
  VEGFA dimer:p-6Y-VEGFR2 dimer:NCK1,NCK2:p-S21,Y420-FYN:PAK2 = complex of PAK2 dimer, VEGFA dimer:p-6Y-VEGFR2 dimer:NCK1,NCK2:p-S21,Y420-FYN
References, PMID: 16966330, 10805734
Leads to: step 41

Step 41: CDC42:GTP binds PAK2
Inputs: VEGFA dimer:p-6Y-VEGFR2 dimer:NCK1,NCK2:p-S21,Y420-FYN:PAK2 + 2 CDC42:GTP
Outputs: VEGFA:p-6Y-VEGFR2:NCK:p-S21,Y420-FYN:PAK2:CDC42:GTP
Compartment: plasma membrane
Where:
  CDC42:GTP = complex of GTP, CDC42
  VEGFA:p-6Y-VEGFR2:NCK:p-S21,Y420-FYN:PAK2:CDC42:GTP = complex of VEGFA dimer:p-6Y-VEGFR2 dimer:NCK1,NCK2:p-S21,Y420-FYN, PAK2 dimer:CDC42:GTP
  PAK2 dimer:CDC42:GTP = complex of PAK2 dimer, 2 CDC42:GTP
References, PMID: 12215529, 12810700
Leads to: step 42

Step 42: PAK2 autophorylates
Inputs: 4 ATP [cytosol] + VEGFA:p-6Y-VEGFR2:NCK:p-S21,Y420-FYN:PAK2:CDC42:GTP [plasma membrane]
Outputs: 4 ADP [cytosol] + VEGFA:p-6Y-VEGFR2:NCK:p-S21,Y420-FYN:p-2Y-PAK2:CDC42:GTP [plasma membrane]
Catalysed by: VEGFA:p-6Y-VEGFR2:NCK:p-S21,Y420-FYN:PAK2:CDC42:GTP [plasma membrane], protein serine/threonine kinase activity (active unit: PAK2) (EC 2.7.11.-)
Where:
  VEGFA:p-6Y-VEGFR2:NCK:p-S21,Y420-FYN:p-2Y-PAK2:CDC42:GTP = complex of VEGFA dimer:p-6Y-VEGFR2 dimer:NCK1,NCK2:p-S21,Y420-FYN, p-2Y-PAK2 dimer:CDC42:GTP
  p-2Y-PAK2 dimer:CDC42:GTP = complex of 2 CDC42:GTP, p-2Y-PAK2 dimer
  p-2Y-PAK2 dimer = complex of 2 p-S141,T402-PAK2
  p-S141,T402-PAK2: with O-phospho-L-serine at 141, O-phospho-L-threonine at 402
References, PMID: 10075701, 11278486
Leads to: step 43

Step 43: FYN phosphorylates PAK2
Inputs: 2 ATP [cytosol] + VEGFA:p-6Y-VEGFR2:NCK:p-S21,Y420-FYN:p-2Y-PAK2:CDC42:GTP [plasma membrane]
Outputs: VEGFA:p-6Y-VEGFR2:NCK:p-S21,Y420-FYN:p-3Y-PAK2:CDC42:GTP [plasma membrane] + 2 ADP [cytosol]
Catalysed by: VEGFA:p-6Y-VEGFR2:NCK:p-S21,Y420-FYN:p-2Y-PAK2:CDC42:GTP [plasma membrane], protein tyrosine kinase activity (active unit: phospho-FYN {O4'-phospho-L-tyrosine at 420, O-phospho-L-serine at 21}) (EC 2.7.10.2)
Where:
  VEGFA:p-6Y-VEGFR2:NCK:p-S21,Y420-FYN:p-3Y-PAK2:CDC42:GTP = complex of VEGFA dimer:p-6Y-VEGFR2 dimer:NCK1,NCK2:p-S21,Y420-FYN, p-3Y-PAK2 dimer:CDC42:GTP
  p-3Y-PAK2 dimer:CDC42:GTP = complex of 2 CDC42:GTP, p-3Y-PAK2 dimer
  p-3Y-PAK2 dimer = complex of 2 p-Y130,S141,T402-PAK2
  p-Y130,S141,T402-PAK2: with O-phospho-L-serine at 141, O-phospho-L-threonine at 402, O4'-phospho-L-tyrosine at 130
References, PMID: 12215529, 16966330
Leads to: step 44

Step 44: p38 MAPK activation by VEGFR
Inputs: MAP kinase p38 (Mg2+ cofactor) + 2 ATP
Outputs: Phospho-MAP kinase p38 (Mg2+ cofactor) + 2 ADP
Compartment: cytosol
Catalysed by: VEGFA:p-6Y-VEGFR2:NCK:p-S21,Y420-FYN:p-3Y-PAK2:CDC42:GTP [plasma membrane], MAP kinase kinase activity (EC 2.7.12.2)
Where:
  MAP kinase p38 (Mg2+ cofactor) = complex of MAP kinase p38, Mg2+
  MAP kinase p38 = any of MAPK14, MAPK11, MAPK13, MAPK12
  Phospho-MAP kinase p38 (Mg2+ cofactor) = complex of Mg2+, p-p38 MAPK alpha/beta
  p-p38 MAPK alpha/beta = any of phospho-MAPK11, p-T180,Y182-MAPK14
  phospho-MAPK11: with O-phospho-L-threonine at 180, O4'-phospho-L-tyrosine at 182
  p-T180,Y182-MAPK14: with O-phospho-L-threonine at 180, O4'-phospho-L-tyrosine at 182
References, PMID: 9393975, 14724572, 15686620, 10744763

Genes (sub-pathways included) (77): 6771, 6779, 6786, 8371, 8713, 9132, A0A8I3NGQ0, A0A8I3PVV6, ABI1, ABI2, AXL, BAIAP2, BCAR1, CDC42, CDH5, CTNNA1, CTNNB1, CTNND1, CYBA, CYBB, CYFIP1, CYFIP2, DOCK1, ELMO1, ELMO2, FYN, HRAS, HSP90AA1, ITGAV, ITGB3, JUP, KDR, KRAS, MAPK11, MAPK12, MAPK13, MAPK14, NCF1, NCF2, NCF4, NCK1, NCK2, NCKAP1, NCKAP1L, NRAS, PAK1, PAK2, PAK3, PDPK1, PIK3CA, PIK3CB, PIK3R1, PIK3R2, PLCG1, PRKCA, PRKCB, PRKCD, PRKCZ, PTK2, PTK2B, PXN, RAC1, RASA1, ROCK1, ROCK2, SH2D2A, SHB, SHC2, SPHK1, SRC, VAV1, VAV2, VAV3, VEGFA, WASF1, WASF2, WASF3